Molybdopterin biosynthesis in Halorubrum saccharovorum DSM 1137

Class: Cofactor biosynthesis. Proteins placed by automatic annotation (unreviewed entries).

Member: GTP 3',8-cyclase (EC 4.1.99.22). Genes: moaA (C471_02985, M0E7D7)
  GTP + AH2 + S-adenosyl-L-methionine = (8S)-3',8-cyclo-7,8-dihydroguanosine 5'-triphosphate + 5'-deoxyadenosine + L-methionine + A + H(+) [RHEA:49576]
Member: cyclic pyranopterin monophosphate synthase (EC 4.6.1.17). Genes: moaC (C471_00185, M0EAR6)
  (8S)-3',8-cyclo-7,8-dihydroguanosine 5'-triphosphate = cyclic pyranopterin phosphate + diphosphate [RHEA:49580]
Other members. Genes: C471_04130 (M0E561), C471_04135 (M0E758)
